Organism: 'Nostoc azollae' 0708. Proteins placed by automatic annotation (unreviewed entries).

Member: 6-carboxytetrahydropterin synthase (EC 4.1.2.50). Genes: Aazo_3791 (D7E4A6), Aazo_4074 (D7E5G6)
  7,8-dihydroneopterin 3'-triphosphate + H2O = 6-carboxy-5,6,7,8-tetrahydropterin + triphosphate + acetaldehyde + 2 H(+) [RHEA:27966]
Member: 7-carboxy-7-deazaguanine synthase (EC 4.3.99.3). Genes: queE (Aazo_2519, D7DYT9)
  6-carboxy-5,6,7,8-tetrahydropterin + H(+) = 7-carboxy-7-carbaguanine + NH4(+) [RHEA:27974]
Member: 7-cyano-7-deazaguanine synthase (EC 6.3.4.20). Genes: queC (Aazo_4716, D7DXT8)
  7-carboxy-7-carbaguanine + NH4(+) + 2 ATP = 7-cyano-7-carbaguanine + 2 AMP + 2 diphosphate + 2 H(+) [RHEA:27982]

Pathway: 7-cyano-7-deazaguanine biosynthesis (purine metabolism) in 'Nostoc azollae' 0708.
